Organism: Homo sapiens
Evidence: text mining, prediction, high-throughput screens or automatic expansion of pathway diagrams; not curated as such by hand

Text-mined or predicted regulation:
Transcription factors without a cited paper, each regulates transcription of [this gene product]: EGR1 [PAZAR, DoRothEA confidence D]

Target: PCDHA1
Identifier: Q9Y5I3
Protein name: Protocadherin alpha-1